# Biosynthesis of siderophore group nonribosomal peptides - Acaryochloris marina
KEGG pathway amr01053
Organism: Acaryochloris marina (Prokaryotes > Bacteria > Cyanobacteriota > Acaryochloris)
Derived from the reference map by orthology, which does not show that the pathway is active here.
Class: Metabolism > Metabolism of terpenoids and polyketides

[Reactions]
Chorismate <=> Isochorismate (R01717, EC 5.4.4.2). Catalysed by menaquinone-specific isochorismate synthase: menF (AM1_A0125), AM1_1109.
Isochorismate => Salicylate. Isochorismate <=> Salicylate + Pyruvate (R06602, EC 4.2.99.21). Catalysed by salicylate synthetase: AM1_A0247.
